Pathway: Biosynthesis of type II polyketide products - Thermobispora bispora
KEGG pathway tbi01057
Organism: Thermobispora bispora (Prokaryotes > Bacteria > Actinomycetota > Thermobispora)
Genes are placed on KEGG's reference pathway by orthology. The organism may not use every step.
Class: Metabolism > Metabolism of terpenoids and polyketides

Reactions
- FMN => Reduced FMN. Reduced FMN + NAD+ <=> FMN + NADH + H+ (R05705, EC 1.5.1.-). Catalysed by flavin reductase ActVB: Tbis_2517.
